Amino sugar and nucleotide sugar metabolism - Erythrobacteraceae bacterium WH01K
KEGG pathway ebk00520
Organism: Erythrobacteraceae bacterium WH01K (Prokaryotes > Bacteria > Alphaproteobacteria > unclassified Erythrobacteraceae)
Genes are placed on KEGG's reference pathway by orthology. The organism may not use every step.
Only part of this genome's gene assignments is listed here.
Class: Metabolism > Glycan biosynthesis and metabolism

[UDP-MurNAc biosynthesis, Fru-6P => UDP-MurNAc (module M00995, complete in this genome)]
1. D-Fructose 6-phosphate => D-Glucosamine 6-phosphate. L-Glutamine + D-Fructose 6-phosphate <=> L-Glutamate + D-Glucosamine 6-phosphate (R00768, EC 2.6.1.16). Catalysed by glutamine---fructose-6-phosphate transaminase (isomerizing): glmS (PF049_06175).
2. D-Glucosamine 6-phosphate <=> alpha-D-Glucosamine 1-phosphate. alpha-D-Glucosamine 1-phosphate <=> D-Glucosamine 6-phosphate (R02060, EC 5.4.2.10). Catalysed by phosphoglucosamine mutase: glmM (PF049_13315).
3. alpha-D-Glucosamine 1-phosphate => N-Acetyl-alpha-D-glucosamine 1-phosphate. Acetyl-CoA + alpha-D-Glucosamine 1-phosphate <=> CoA + N-Acetyl-alpha-D-glucosamine 1-phosphate (R05332, EC 2.3.1.157). Catalysed by bifunctional UDP-N-acetylglucosamine pyrophosphorylase / glucosamine-1-phosphate N-acetyltransferase: glmU (PF049_11485).
4. N-Acetyl-alpha-D-glucosamine 1-phosphate => UDP-N-acetyl-alpha-D-glucosamine. UTP + N-Acetyl-alpha-D-glucosamine 1-phosphate <=> Diphosphate + UDP-N-acetyl-alpha-D-glucosamine (R00416, EC 2.7.7.23). Catalysed by bifunctional UDP-N-acetylglucosamine pyrophosphorylase / glucosamine-1-phosphate N-acetyltransferase: glmU.
5. UDP-N-acetyl-alpha-D-glucosamine => UDP-N-acetyl-3-(1-carboxyvinyl)-D-glucosamine. Phosphoenolpyruvate + UDP-N-acetyl-alpha-D-glucosamine <=> UDP-N-acetyl-3-(1-carboxyvinyl)-D-glucosamine + Orthophosphate (R00660, EC 2.5.1.7). Catalysed by UDP-N-acetylglucosamine 1-carboxyvinyltransferase: murA (PF049_03070).
6. UDP-N-acetyl-3-(1-carboxyvinyl)-D-glucosamine => UDP-N-acetylmuramate. UDP-N-acetylmuramate + NAD+ <=> UDP-N-acetyl-3-(1-carboxyvinyl)-D-glucosamine + NADH + H+ (R03191, EC 1.3.1.98). Catalysed by UDP-N-acetylmuramate dehydrogenase: murB (PF049_05645). Alternatively: UDP-N-acetylmuramate + NADP+ <=> UDP-N-acetyl-3-(1-carboxyvinyl)-D-glucosamine + NADPH + H+ (R03192, EC 1.3.1.98). Catalysed by UDP-N-acetylmuramate dehydrogenase: murB.

[UDP-Glc biosynthesis, Glc => UDP-Glc (module M00549, partly present)]
1. alpha-D-Glucose => alpha-D-Glucose 6-phosphate. ATP + alpha-D-Glucose <=> ADP + alpha-D-Glucose 6-phosphate (R01786, EC 2.7.1.2). Catalysed by glucokinase: glk (PF049_11930).
2. alpha-D-Glucose 6-phosphate <=> D-Glucose 1-phosphate. Reaction R00959.
3. D-Glucose 1-phosphate <=> UDP-glucose. UTP + D-Glucose 1-phosphate <=> Diphosphate + UDP-glucose (R00289, EC 2.7.7.9). Catalysed by UTP--glucose-1-phosphate uridylyltransferase: galU (PF049_03065).

[Further reactions]
* UDP-glucuronate <=> UDP-D-galacturonate (R01385, EC 5.1.3.6). Catalysed by UDP-glucuronate 4-epimerase: PF049_02180.
* UDP-glucose <=> UDP-alpha-D-galactose (R00291, EC 5.1.3.2). Catalysed by UDP-glucose 4-epimerase: galE (PF049_00315).
* UDP-N-acetyl-alpha-D-glucosamine <=> UDP-N-acetyl-D-mannosamine (R00420, EC 5.1.3.14). Catalysed by UDP-N-acetylglucosamine 2-epimerase (non-hydrolysing): wecB (PF049_02170).
* Chitobiose => N-Acetyl-D-glucosamine. Chitobiose + H2O <=> 2 N-Acetyl-D-glucosamine (R00022, EC 3.2.1.52). Catalysed by beta-N-acetylhexosaminidase: nagZ (PF049_05430).
* alpha-D-Glucose 6-phosphate <=> beta-D-Fructose 6-phosphate (R02740, EC 5.3.1.9). Catalysed by glucose-6-phosphate isomerase: pgi (PF049_07865).
* alpha-D-Glucose 6-phosphate <=> D-Fructose 6-phosphate (R13199, EC 5.3.1.9). Catalysed by glucose-6-phosphate isomerase: pgi.
* D-Glucose 1-phosphate => dTDP-glucose. dTTP + D-Glucose 1-phosphate <=> Diphosphate + dTDP-glucose (R02328, EC 2.7.7.24). Catalysed by glucose-1-phosphate thymidylyltransferase: rfbA (PF049_02185).

[Modules complete in this genome]
* UDP-GlcNAc biosynthesis, prokaryotes, Fru-6P => UDP-GlcNAc (M00909)
* UDP-MurNAc biosynthesis, Fru-6P => UDP-MurNAc (M00995)
* UDP-GlcA/GalA biosynthesis, UDP-Glc => UDP-GlcA => UDP-GalA (M00999)
